N(7)-methylguanine-tRNA biosynthesis in Fistulifera solaris

Class: tRNA modification. Proteins placed by automatic annotation (unreviewed entries).

Member: tRNA (guanine(46)-N(7))-methyltransferase (EC 2.1.1.33). Genes: FisN_10Hh259 (A0A1Z5JWY1), FisN_10Lh259 (A0A1Z5KFG8)
  guanosine(46) in tRNA + S-adenosyl-L-methionine = N(7)-methylguanosine(46) in tRNA + S-adenosyl-L-homocysteine [RHEA:42708]
